Organism: Shewanella canadensis. Proteins placed by automatic annotation (unreviewed entries).

Sub-pathway: D-glycero-alpha-D-manno-heptose 7-phosphate and D-glycero-beta-D-manno-heptose 7-phosphate from sedoheptulose 7-phosphate
Step 1 of 1: D-sedoheptulose-7-phosphate isomerase (EC 5.3.1.28). Genes: gmhA (EKG38_24020, A0A431WLG8)
  2 D-sedoheptulose 7-phosphate = D-glycero-alpha-D-manno-heptose 7-phosphate + D-glycero-beta-D-manno-heptose 7-phosphate [RHEA:27489]

Pathway: D-glycero-D-manno-heptose 7-phosphate biosynthesis (carbohydrate biosynthesis) in Shewanella canadensis.
